Pertussis - Azoarcus sp. DD4
KEGG pathway azr05133
Organism: Azoarcus sp. DD4 (Prokaryotes > Bacteria > Betaproteobacteria > Azoarcus)
Projected from a reference pathway through KEGG orthologs, so not all of it need apply to this organism.
Class: Human Diseases > Infectious disease: bacterial

Pertussis, also known as whooping cough, is an acute respiratory infectious disease caused by a bacteria called Bordetella Pertussis. The characteristic symptoms are paroxysmal cough, inspiratory wheezing and post-tussive vomiting. Following the inhalation of respiratory secretions from an infected individual, bacteria enter the upper respiratory tract and adhere to epithelial cells. Several adhesion factors have been implicated: the filamentous hemagglutinin (FHA), fimbriae, and pertactin (Prn). Pertussis toxin (Ptx) and adenylate cyclase toxin (ACT) have been identified so far as major protein toxins of B. pertussis. PTX is a hexameric AB5-type exotoxin. Catalytic A subunit catalyzes the ADP-ribosylation of the Gi subunits of the heterotrimeric G protein, then inhibits multiple downstream pathways. ACT is able to penetrate the cytoplasmic membrane of host cells and becomes activated through the cleavage and the binding of calmodulin (CaM). Activated ACT converts ATP to cyclic AMP and subverts cellular signaling pathways.

[Genes]
* CJ010_10070: hemolysin D [K11003]
* CJ010_10080: peptidase C39 [K11004]
* CJ010_05165: channel protein TolC [K12340]
